Pathway: Quorum sensing - Buchnera aphidicola F009 (Myzus persicae)
KEGG pathway bapf02024
Organism: Buchnera aphidicola F009 (Myzus persicae) (Prokaryotes > Bacteria > Enterobacteria > Buchnera)
Genes are placed on KEGG's reference pathway by orthology. The organism may not use every step.
Class: Cellular Processes > Cellular community - prokaryotes

## Genes
* riba (BUMPF009_CDS00325): Riba [K01497; EC 3.5.4.25]
* aroh (BUMPF009_CDS00472): Aroh [K01626; EC 2.5.1.54]
* seca (BUMPF009_CDS00393): Seca [K03070; EC 7.4.2.8]
* secb (BUMPF009_CDS00537): preprotein translocase subunit SecB [K03071]
* sece (BUMPF009_CDS00546): preprotein translocase subunit SecE [K03073]
* secg (BUMPF009_CDS00217): preprotein translocase subunit SecG [K03075]
* secy (BUMPF009_CDS00099): preprotein translocase subunit SecY [K03076]
* ffh (BUMPF009_CDS00204): Ffh [K03106; EC 3.6.5.4]
* ftsy (BUMPF009_CDS00562): fused signal recognition particle receptor [K03110]
* yajc (BUMPF009_CDS00462): preprotein translocase subunit YajC [K03210]
* yidc (BUMPF009_CDS00571): YidC/Oxa1 family membrane protein insertase [K03217]
